Organism: Mus musculus (translated from human by orthology)

Regulation collected from pathway and interaction resources:
1. Foxp3 (Forkhead box protein P3) regulates transcription of [this gene product] [HTRIdb; PMID 20554955]

Target: Gabrr3
Identifier: B2RXA8